Organism: Microthyrium microscopicum. Proteins placed by automatic annotation (unreviewed entries).

Sub-pathway: all-trans-phytoene from geranylgeranyl diphosphate
Step 1 of 1: 15-cis-phytoene synthase (EC 2.5.1.32); lycopene beta-cyclase (EC 5.5.1.19). Genes: BT63DRAFT_223269 (A0A6A6UE00)
  2 (2E,6E,10E)-geranylgeranyl diphosphate = 15-cis-phytoene + 2 diphosphate [RHEA:34475]
  all-trans-lycopene = gamma-carotene [RHEA:32219]
  gamma-carotene = all-trans-beta-carotene [RHEA:32239]

Pathway: phytoene biosynthesis (carotenoid biosynthesis) in Microthyrium microscopicum.
